A KEGG organism pathway
Organism: Alkalihalophilus pseudofirmus (Prokaryotes > Bacteria > Bacilli > Alkalihalophilus)
Projected from a reference pathway through KEGG orthologs, so not all of it need apply to this organism.

Genes
- rpoA (BpOF4_08690): DNA-directed RNA polymerase subunit alpha [K03040; EC 2.7.7.6]
- rpoB (BpOF4_08510): DNA-directed RNA polymerase subunit beta [K03043; EC 2.7.7.6]
- rpoC (BpOF4_08515): DNA-directed RNA polymerase subunit beta' [K03046; EC 2.7.7.6]
- rpoE (BpOF4_07030): DNA-directed RNA polymerase subunit delta [K03048]
- rpoZ (BpOF4_00455): DNA-directed RNA polymerase subunit omega [K03060; EC 2.7.7.6]

This pathway is RNA polymerase - Alkalihalophilus pseudofirmus.
KEGG pathway bpf03020
Class: Genetic Information Processing > Transcription
